Molybdopterin biosynthesis in Nitrospirillum amazonense CBAmc

Genome GCF_000730165.1 (Alphaproteobacteria); 12 of 12 orthologous groups present.

- ModA, ABC-type molybdate transport system, periplasmic component (COG0725): Y958_RS21405 (WP_088873869.1, 263 aa), Y958_RS25425 (WP_244909601.1, 255 aa)
- ModB, ABC-type molybdate transport system, permease component (COG4149): Y958_RS21410 (WP_088873870.1, 233 aa)
- ModC, ABC-type molybdate transport system, ATPase component (COG4148): Y958_RS21415 (WP_088873871.1, 366 aa)
- MoaA, GTP 3',8-cyclase MoaA (COG2896; EC 4.1.99.22): Y958_RS04270 (WP_088872469.1, 349 aa)
- MoaC, Molybdenum cofactor biosynthesis enzyme MoaC (COG0315; EC 4.6.1.17): Y958_RS08000 (WP_088871585.1, 163 aa)
- MoaE, Molybdopterin synthase catalytic subunit MoaE (COG0314; EC 2.8.1.12): Y958_RS02755 (WP_088870817.1, 157 aa)
- MoaD, Molybdopterin synthase sulfur carrier subunit MoaD (COG1977; EC 2.8.1.12): Y958_RS02760 (WP_088870818.1, 83 aa), Y958_RS27230 (WP_088874980.1, 83 aa)
- MobA, Molybdopterin-guanine dinucleotide biosynthesis protein A (COG0746; EC 2.7.7.77): Y958_RS20020 (WP_244909477.1, 215 aa)
- MobB, Molybdopterin-guanine dinucleotide biosynthesis adapter protein (COG1763): Y958_RS20045 (WP_088873668.1, 176 aa)
- ThiF, Molybdopterin biosynthesis adenylyltransferase (COG0476; EC 2.7.7.80): Y958_RS12965 (WP_088872300.1, 270 aa), Y958_RS27235 (WP_088874981.1, 280 aa), Y958_RS27275 (WP_088874989.1, 497 aa)
- MoeA, Molybdopterin Mo-transferase (COG0303; EC 2.10.1.1): Y958_RS08005 (WP_088871586.1, 399 aa), Y958_RS18405 (WP_088873414.1, 538 aa), Y958_RS20040 (WP_186291364.1, 416 aa)
- MoaB, Molybdopterin adenylyltransferase MoaB/MogA (COG0521; EC 2.7.7.75): Y958_RS11080 (WP_088872022.1, 178 aa)
